Nucleotide Salvage Pathway in Virgibacillus subterraneus CGMCC 1 7734
Subsystem of EMBL GEMs Virgibacillus subterraneus CGMCC 1 7734, a genome-scale metabolic model of Virgibacillus subterraneus CGMCC 1 7734. It holds 99 reactions and 54 genes.
The model file names no subsystems; reactions are grouped by the subsystem or pathway that their identifiers have in BiGG, VMH, KEGG or MetaCyc, so a group may be only a fragment of its pathway.

reaction | equation | compartment | EC | gene rule | PMID
2',3'-cyclic-nucleotide phosphodiesterase (UMP) (periplasm) | 2',3'-Cyclic UMP + H2O → 3'-UMP + H+ | periplasm | 3.1.4.16 | WP_092505669.1 | -
3'-nucleotidase (UMP) (periplasm) | 3'-UMP + H2O → Phosphate + Uridine | periplasm | 3.1.3.6 | WP_092505669.1 | -
2',3'-cyclic-nucleotide phosphodiesterase (CMP) (periplasm) | 2',3'-Cyclic CMP + H2O → 3'-cmp + H+ | periplasm | 3.1.4.16 | WP_092505669.1 | -
3'-nucleotidase (CMP) (periplasm) | 3'-cmp + H2O → Cytidine + Phosphate | periplasm | 3.1.3.6 | WP_092505669.1 | -
2',3'-cyclic-nucleotide phosphodiesterase (AMP) (periplasm) | 2',3'-Cyclic AMP + H2O → 3'-AMP + H+ | periplasm | 3.1.4.16 | WP_092505669.1 | -
3'-nucleotidase (AMP) (periplasm) | 3'-AMP + H2O → Adenosine + Phosphate | periplasm | 3.1.3.6 | WP_092505669.1 | -
2',3'-cyclic-nucleotide phosphodiesterase (GMP) (periplasm) | 2',3'-Cyclic GMP + H2O → 3'-GMP + H+ | periplasm | 3.1.4.16 | WP_092505669.1 | -
3'-nucleotidase (GMP) (periplasm) | 3'-GMP + H2O → Guanosine + Phosphate | periplasm | 3.1.3.6 | WP_092505669.1 | -
Adenylate kinase | AMP + ATP ⇌ 2 ADP | cytosol | 2.7.4.3 | WP_092494493.1 | -
Adenylate cyclase | ATP → CAMP + Diphosphate | cytosol | 4.6.1.1 | - | -
3',5'-cyclic-nucleotide phosphodiesterase | CAMP + H2O → AMP + H+ | cytosol | 3.1.4.53 | WP_092506206.1 | -
ATP amine hydrolysis (spontaneous) | ATP + H+ + H2O → ITP + Ammonium | cytosol | 3.5.4.18 | none (spontaneous) | -
Nucleoside-triphosphatase (ITP) | H2O + ITP → H+ + IDP + Phosphate | cytosol | 3.6.1.5 | WP_092503485.1 or WP_092505056.1 | -
Nucleoside triphosphate pyrophosphorylase (itp) | H2O + ITP → H+ + IMP + Diphosphate | cytosol | 3.6.1.8 | WP_092503622.1 or WP_092506300.1 | -
5'-nucleotidase (IMP) | H2O + IMP → Inosine + Phosphate | cytosol | 3.1.3.5 | WP_092503258.1 | -
Inosine hydrolase | H2O + Inosine → Hypoxanthine + D-Ribose | cytosol | 3.2.2.8 | WP_092503169.1 | -
Hypoxanthine phosphoribosyltransferase (Hypoxanthine) | Hypoxanthine + 5-Phospho-alpha-D-ribose 1-diphosphate → IMP + Diphosphate | cytosol | 2.4.2.8 | WP_092490931.1 | -
Purine-nucleoside phosphorylase (Inosine) | Inosine + Phosphate ⇌ Hypoxanthine + Alpha-D-Ribose 1-phosphate | cytosol | 2.4.2.15 | WP_092492144.1 or WP_092503897.1 | -
Purine-nucleoside phosphorylase (Deoxyinosine) | Deoxyinosine + Phosphate ⇌ 2-Deoxy-D-ribose 1-phosphate + Hypoxanthine | cytosol | 2.4.2.4 | WP_092492144.1 or WP_092503897.1 | -
Deoxyuridine phosphorylase | Deoxyuridine + Phosphate ⇌ 2-Deoxy-D-ribose 1-phosphate + Uracil | cytosol | 2.4.2.4 | WP_092503899.1 | -
Purine-nucleoside phosphorylase (Deoxyadenosine) | Deoxyadenosine + Phosphate ⇌ 2-Deoxy-D-ribose 1-phosphate + Adenine | cytosol | 2.4.2.1 | WP_092492144.1 or WP_092503897.1 | -
Purine-nucleoside phosphorylase (Deoxyguanosine) | Deoxyguanosine + Phosphate ⇌ 2-Deoxy-D-ribose 1-phosphate + Guanine | cytosol | 2.4.2.4 | WP_092492144.1 or WP_092503897.1 | -
Thymidine phosphorylase | Phosphate + Thymidine ⇌ 2-Deoxy-D-ribose 1-phosphate + Thymine | cytosol | 2.4.2.4 | WP_092503899.1 | -
Guanine deaminase | Guanine + H+ + H2O → Ammonium + Xanthine | cytosol | 3.5.4.3 | WP_092494115.1 | -
Purine-nucleoside phosphorylase (Xanthosine) | Phosphate + Xanthosine ⇌ Alpha-D-Ribose 1-phosphate + Xanthine | cytosol | 2.4.2.1 | WP_092492144.1 or WP_092503897.1 | -
Purine-nucleoside phosphorylase (Adenosine) | Adenosine + Phosphate ⇌ Adenine + Alpha-D-Ribose 1-phosphate | cytosol | 2.4.2.1 | WP_092492144.1 or WP_092503897.1 | -
Adenine deaminase | Adenine + H+ + H2O → Hypoxanthine + Ammonium | cytosol | 3.5.4.2 | WP_092505776.1 | -
Adenine phosphoribosyltransferase | Adenine + 5-Phospho-alpha-D-ribose 1-diphosphate → AMP + Diphosphate | cytosol | 2.4.2.8 | WP_092492459.1 | -
Purine-nucleoside phosphorylase (Guanosine) | Guanosine + Phosphate ⇌ Guanine + Alpha-D-Ribose 1-phosphate | cytosol | 2.4.2.15 | WP_092492144.1 or WP_092503897.1 | -
Guanine phosphoribosyltransferase | Guanine + 5-Phospho-alpha-D-ribose 1-diphosphate → GMP + Diphosphate | cytosol | 2.4.2.8 | WP_092490931.1 or WP_092492459.1 | -
Guanylate kinase (GMP:ATP) | ATP + GMP ⇌ ADP + GDP | cytosol | 2.7.4.8 | WP_092493003.1 | -
5'-nucleotidase (GMP) | GMP + H2O → Guanosine + Phosphate | cytosol | 3.1.3.5 | WP_092503258.1 or WP_092505669.1 | -
Pyrimidine-nucleoside phosphorylase (uracil) | Phosphate + Uridine ⇌ Alpha-D-Ribose 1-phosphate + Uracil | cytosol | 2.4.2.3 | WP_092503899.1 | -
Uracil phosphoribosyltransferase | 5-Phospho-alpha-D-ribose 1-diphosphate + Uracil → Diphosphate + UMP | cytosol | 2.4.2.9 | WP_092491449.1 or WP_092493243.1 | -
5'-nucleotidase (UMP) | H2O + UMP → Phosphate + Uridine | cytosol | 3.1.3.5 | WP_092503258.1 or WP_092505669.1 or WP_092506493.1 | -
Uridine kinase  ATPUridine | ATP + Uridine → ADP + H+ + UMP | cytosol | 2.7.1.48 | WP_092492480.1 | -
UMP kinase | ATP + UMP ⇌ ADP + UDP | cytosol | 2.7.4.4 | WP_092492921.1 or WP_092504054.1 | -
Uridine kinase (GTP:Uridine) | GTP + Uridine → GDP + H+ + UMP | cytosol | 2.7.1.48 | WP_092492480.1 | -
Xanthine phosphoribosyltransferase | 5-Phospho-alpha-D-ribose 1-diphosphate + Xanthine → Diphosphate + Xanthosine 5'-phosphate | cytosol | 2.4.2.8 | WP_092490951.1 | -
5'-nucleotidase (XMP) | H2O + Xanthosine 5'-phosphate → Phosphate + Xanthosine | cytosol | 3.1.3.5 | WP_092503258.1 or WP_092505669.1 | -
Xanthosine hydrolase | H2O + Xanthosine → D-Ribose + Xanthine | cytosol | 3.2.2.1 | WP_092503169.1 | -
Cytosine deaminase | Cytosine + H+ + H2O → Ammonium + Uracil | cytosol | 3.5.4.1 | WP_092506521.1 | -
Cytidylate kinase (CMP) | ATP + CMP ⇌ ADP + CDP | cytosol | 2.7.4.25 | WP_092504054.1 | -
Nucleoside-diphosphate kinase (ATP:CDP) | ATP + CDP ⇌ ADP + CTP | cytosol | 2.7.4.6 | WP_092504062.1 | -
Nucleoside-triphosphatase (CTP) | CTP + H2O → CDP + H+ + Phosphate | cytosol | 3.6.1.5 | WP_092505056.1 | -
Ribonucleoside-diphosphate reductase (CDP) | CDP + Reduced thioredoxin → DCDP + H2O + Oxidized thioredoxin | cytosol | 1.17.4.1 | WP_092492390.1 or WP_092503811.1 or (WP_092502099.1 and WP_092502101.1) | -
Cytidylate kinase (dCMP) | ATP + DCMP ⇌ ADP + DCDP | cytosol | 2.7.4.25 | WP_092504054.1 | -
Nucleoside-diphosphate kinase (ATP:dCDP) | ATP + DCDP ⇌ ADP + DCTP | cytosol | 2.7.4.6 | WP_092504062.1 | -
Nucleoside triphosphate pyrophosphorylase (dctp) | DCTP + H2O → DCMP + H+ + Diphosphate | cytosol | 3.6.1.65 | WP_092492013.1 or WP_092493300.1 or WP_092493399.1 or WP_092504266.1 or WP_092506300.1 | -
5'-nucleotidase (dCMP) | DCMP + H2O → Deoxycytidine + Phosphate | cytosol | 3.1.3.89 | WP_092505669.1 | -
Deoxycytidine deaminase | Deoxycytidine + H+ + H2O → Deoxyuridine + Ammonium | cytosol | 3.5.4.5 | WP_092492743.1 | -
Deoxyuridine kinase (ATP:Deoxyuridine) | ATP + Deoxyuridine → ADP + DUMP + H+ | cytosol | 2.7.1.21 | WP_092491440.1 | -
5'-nucleotidase (dUMP) | DUMP + H2O → Deoxyuridine + Phosphate | cytosol | 3.1.3.89 | WP_092505669.1 or WP_092506493.1 | -
Thymidylate synthase | DUMP + 5,10-Methylenetetrahydrofolate → 7,8-Dihydrofolate + DTMP | cytosol | 2.1.1.45 | WP_092504124.1 | -
DTMP kinase | ATP + DTMP ⇌ ADP + DTDP | cytosol | 2.7.4.9 | WP_092506333.1 | -
Nucleoside-diphosphate kinase (ATP:dTDP) | ATP + DTDP ⇌ ADP + DTTP | cytosol | 2.7.4.6 | WP_092504062.1 | -
Nucleoside triphosphate pyrophosphorylase (dttp) | DTTP + H2O → DTMP + H+ + Diphosphate | cytosol | 3.6.1.19 | WP_092506300.1 | -
5'-nucleotidase (dTMP) | DTMP + H2O → Phosphate + Thymidine | cytosol | 3.1.3.89 | WP_092505669.1 or WP_092506493.1 | -
Thymidine kinase (ATP:thymidine) | ATP + Thymidine → ADP + DTMP + H+ | cytosol | 2.7.1.21 | WP_092491440.1 | -
Uridylate kinase (dUMP) | ATP + DUMP ⇌ ADP + DUDP | cytosol | 2.7.4.9 | WP_092492921.1 or WP_092504054.1 or WP_092506333.1 | -
Nucleoside-diphosphate kinase (ATP:dUDP) | ATP + DUDP ⇌ ADP + DUTP | cytosol | 2.7.4.6 | WP_092504062.1 | -
Nucleoside triphosphate pyrophosphorylase (ctp) | CTP + H2O → CMP + H+ + Diphosphate | cytosol | 3.6.1.8 | WP_092492013.1 or WP_092493300.1 or WP_092493399.1 or WP_092504266.1 or WP_092506300.1 | -
Ribonucleoside triphosphate reductase  CTP | CTP + Reduced thioredoxin → DCTP + H2O + Oxidized thioredoxin | cytosol | 1.17.4.2 | WP_092494199.1 | -
Diguanylate cyclase | 2 GTP → 2 Diphosphate + Cyclic diguanosine monophosphate | cytosol | - | WP_092491315.1 or WP_092492617.1 or WP_092494185.1 or WP_092502623.1 or WP_092503507.1 or WP_092503650.1 or WP_092504158.1 or WP_092504337.1 or WP_092505180.1 or WP_092506206.1 | -
GTP diphosphohydrolase | GTP + 2 H2O → GMP + 2 H+ + 2 Phosphate | cytosol | 3.6.1.5 | WP_092494137.1 | -
GTP amine hydrolysis (spontaneous) | GTP + H+ + H2O → Ammonium + XTP | cytosol | - | none (spontaneous) | -
Nucleoside triphosphate pyrophosphorylase (xtp) | H2O + XTP → H+ + Diphosphate + Xanthosine 5'-phosphate | cytosol | 3.6.1.66 | WP_092503622.1 | -
Linear diguanylate phosphodiesterase | H2O + 5-Phosphoguanylyl(3->5)guanosine → 2 GMP + H+ | cytosol | - | - | -
Nucleoside-diphosphate kinase (ATP:GDP) | ATP + GDP ⇌ ADP + GTP | cytosol | 2.7.4.6 | WP_092504062.1 | -
Nucleoside-diphosphate kinase (ATP:UDP) | ATP + UDP ⇌ ADP + UTP | cytosol | 2.7.4.6 | WP_092504062.1 | -
Nucleoside triphosphate pyrophosphorylase (utp) | H2O + UTP → H+ + Diphosphate + UMP | cytosol | 3.6.1.8 | WP_092506300.1 | -
Ribonucleoside triphosphate reductase  UTP | Reduced thioredoxin + UTP → DUTP + H2O + Oxidized thioredoxin | cytosol | 1.17.4.2 | WP_092494199.1 | -
Nicotinate-nucleotide adenylyltransferase | ATP + H+ + Nicotinate D-ribonucleotide ⇌ Deamino-NAD+ + Diphosphate | cytosol | 2.7.7.18 | WP_092492013.1 or WP_092503715.1 | -
5'-nucleotidase (UMP) | H2O + UMP → Phosphate + Uridine | periplasm | 3.1.3.5 | WP_092505448.1 | -
5'-nucleotidase (CMP) | CMP + H2O → Cytidine + Phosphate | cytosol | 3.1.3.91 | WP_092503258.1 or WP_092505669.1 | -
Cytidine deaminase | Cytidine + H+ + H2O → Ammonium + Uridine | cytosol | 3.5.4.5 | WP_092492743.1 | -
ATP:cytidine 5'-phosphotransferase | ATP + Cytidine → ADP + CMP + H+ | cytosol | 2.7.1.48 | WP_092492480.1 | -
Cytidine kinase (GTP) | Cytidine + GTP → CMP + GDP + H+ | cytosol | 2.7.1.48 | WP_092492480.1 | -
5'-nucleotidase (AMP) | AMP + H2O → Adenosine + Phosphate | cytosol | 3.1.3.5 | WP_092503258.1 or WP_092505669.1 | -
Adenosine kinase | Adenosine + ATP → ADP + AMP + H+ | cytosol | 2.7.1.74 | WP_092490986.1 | -
Nucleoside-triphosphatase (GTP) | GTP + H2O → GDP + H+ + Phosphate | cytosol | 3.6.5.6 | WP_092505056.1 | -
Nucleoside triphosphate pyrophosphorylase (gtp) | GTP + H2O → GMP + H+ + Diphosphate | cytosol | 3.6.1.8 | WP_092492169.1 or WP_092493399.1 or WP_092506300.1 | -
Nucleoside triphosphate pyrophosphorylase (atp) | ATP + H2O → AMP + H+ + Diphosphate | cytosol | 3.6.1.8 | WP_092506300.1 | -
Ribonucleoside-diphosphate reductase (ADP) | ADP + Reduced thioredoxin → DADP + H2O + Oxidized thioredoxin | cytosol | 1.17.4.1 | WP_092492390.1 or WP_092503811.1 or (WP_092502099.1 and WP_092502101.1) | -
Deoxyadenylate kinase | ATP + DAMP ⇌ ADP + DADP | cytosol | 2.7.4.3 | WP_092494493.1 or WP_092504086.1 | -
Nucleoside-diphosphate kinase (ATP:dADP) | ATP + DADP ⇌ ADP + DATP | cytosol | 2.7.4.6 | WP_092504062.1 | -
DATP amine hydrolysis (spontaneous) | DATP + H+ + H2O → DITP + Ammonium | cytosol | - | none (spontaneous) | -
Nucleoside triphosphate pyrophosphorylase (ditp) | DITP + H2O → DIMP + H+ + Diphosphate | cytosol | 3.6.1.66 | WP_092503622.1 or WP_092506300.1 | -
5'-nucleotidase (dIMP) | DIMP + H2O → Deoxyinosine + Phosphate | cytosol | - | - | -
Nucleoside triphosphate pyrophosphorylase (datp) | DATP + H2O → DAMP + H+ + Diphosphate | cytosol | 3.6.1.19 | WP_092506300.1 | -
5'-nucleotidase (dAMP) | DAMP + H2O → Deoxyadenosine + Phosphate | cytosol | 3.1.3.89 | WP_092505669.1 | -
Ribonucleoside-diphosphate reductase (GDP) | GDP + Reduced thioredoxin → DGDP + H2O + Oxidized thioredoxin | cytosol | 1.17.4.1 | WP_092492390.1 or WP_092503811.1 or (WP_092502099.1 and WP_092502101.1) | -
Deoxyguanylate kinase (dGMP:ATP) | ATP + DGMP ⇌ ADP + DGDP | cytosol | 2.7.4.8 | WP_092493003.1 | -
Nucleoside-diphosphate kinase (ATP:dGDP) | ATP + DGDP ⇌ ADP + DGTP | cytosol | 2.7.4.6 | WP_092504062.1 | -
Nucleoside triphosphate pyrophosphorylase (dgtp) | DGTP + H2O → DGMP + H+ + Diphosphate | cytosol | 3.6.1.19 | WP_092492169.1 or WP_092493399.1 or WP_092506300.1 | -
5'-nucleotidase (dGMP) | DGMP + H2O → Deoxyguanosine + Phosphate | cytosol | 3.1.3.89 | WP_092505669.1 | -
Ribonucleoside-diphosphate reductase (UDP) | Reduced thioredoxin + UDP → DUDP + H2O + Oxidized thioredoxin | cytosol | 1.17.4.1 | WP_092492390.1 or WP_092503811.1 or (WP_092502099.1 and WP_092502101.1) | -
Ribonucleoside triphosphate reductase  ATP | ATP + Reduced thioredoxin → DATP + H2O + Oxidized thioredoxin | cytosol | 1.17.4.2 | WP_092494199.1 | -
Ribonucleoside triphosphate reductase  GTP | GTP + Reduced thioredoxin → DGTP + H2O + Oxidized thioredoxin | cytosol | 1.17.4.2 | WP_092494199.1 | -

Genes: WP_092505669.1, WP_092505776.1, WP_092494493.1, WP_092490986.1, WP_092492459.1, WP_092506521.1, WP_092492743.1, WP_092492480.1, WP_092504054.1, WP_092504086.1, WP_092493003.1, WP_092491315.1, WP_092492617.1, WP_092494185.1, WP_092502623.1, WP_092503507.1, WP_092503650.1, WP_092504158.1, WP_092504337.1, WP_092505180.1, WP_092506206.1, WP_092506333.1, WP_092491440.1, WP_092503899.1, WP_092494137.1, WP_092494115.1, WP_092490931.1, WP_092503169.1, WP_092504062.1, WP_092492013.1, WP_092503715.1, WP_092506493.1, WP_092503258.1, WP_092505448.1, WP_092503485.1, WP_092505056.1, WP_092492169.1, WP_092493399.1, WP_092506300.1, WP_092503622.1, WP_092493300.1, WP_092504266.1, WP_092492144.1, WP_092503897.1, WP_092492390.1, WP_092503811.1, WP_092502099.1, WP_092502101.1, WP_092494199.1, WP_092504124.1, WP_092492921.1, WP_092491449.1, WP_092493243.1, WP_092490951.1